Organism: Canis lupus familiaris
Source: TargetScanHuman 8.0
Method: default predictions from seed matches in 3' UTRs; a lower score predicts stronger repression; sites lie in this species' sequence aligned to the human 3' UTR, and genes are matched by the human symbol

Cumulative weighted context++ score -0.4 or lower (6):
- EFEMP1 (EGF containing fibulin extracellular matrix protein 1)
- WASL (WASP like actin nucleation promoting factor)
- RNF168 (ring finger protein 168)
- UNKL (unk like zinc finger)
- RSPO3 (R-spondin 3)
- RP11-122A3.2

Score from -0.4 to -0.2 (43):
- DYNLL2 (dynein light chain LC8-type 2)
- CTD-2054N24.2
- SRSF1 (serine and arginine rich splicing factor 1)
- RBMS1 (RNA binding motif single stranded interacting protein 1)
- TTBK2 (tau tubulin kinase 2)
- LRRC58 (leucine rich repeat containing 58)
- C7orf55-LUC7L2
- HSPBAP1 (HSPB1 associated protein 1)
- FUBP3 (far upstream element binding protein 3)
- FAM168B (family with sequence similarity 168 member B)
- ANKRD34B (ankyrin repeat domain 34B)
- ZFP91 (ZFP91 zinc finger protein, atypical E3 ubiquitin ligase)
- PRR14 (proline rich 14)
- MSL2 (MSL complex subunit 2)
- PAPOLA (poly(A) polymerase alpha)
- FOS (Fos proto-oncogene, AP-1 transcription factor subunit)
- UBE2W (ubiquitin conjugating enzyme E2 W)
- PDHB (pyruvate dehydrogenase E1 subunit beta)
- SPRED1 (sprouty related EVH1 domain containing 1)
- GPR85 (G protein-coupled receptor 85)
- CACNA1G (calcium voltage-gated channel subunit alpha1 G)
- TBC1D19 (TBC1 domain family member 19)
- DPP8 (dipeptidyl peptidase 8)
- PARP8 (poly(ADP-ribose) polymerase family member 8)
- MED13 (mediator complex subunit 13)
- CXXC5 (CXXC finger protein 5)
- RAB33B (RAB33B, member RAS oncogene family)
- IPCEF1 (interaction protein for cytohesin exchange factors 1)
- LUC7L2 (LUC7-like 2 (S. cerevisiae))
- STXBP4 (syntaxin binding protein 4)
- CERS6 (ceramide synthase 6)
- RNF216 (ring finger protein 216)
- C15orf48
- ATAD1 (ATPase family AAA domain containing 1)
- PAFAH1B2 (platelet activating factor acetylhydrolase 1b catalytic subunit 2)
- ARF6 (ADP ribosylation factor 6)
- DDR2 (discoidin domain receptor tyrosine kinase 2)
- ASAP3 (ArfGAP with SH3 domain, ankyrin repeat and PH domain 3)
- LUZP2 (leucine zipper protein 2)
- ZNF608 (zinc finger protein 608)
- SYTL4 (synaptotagmin like 4)
- NDFIP2 (Nedd4 family interacting protein 2)
- MEMO1 (mediator of cell motility 1)

Score weaker than -0.2, or not scored (90):
- AAK1 (AP2 associated kinase 1)
- ABHD2 (abhydrolase domain containing 2, acylglycerol lipase)
- ADNP (activity dependent neuroprotector homeobox)
- AHCYL2 (adenosylhomocysteinase like 2)
- AKT3 (AKT serine/threonine kinase 3)
- ANTXR2 (ANTXR cell adhesion molecule 2)
- ARMCX3 (armadillo repeat containing X-linked 3)
- ATP5F1A (ATP synthase F1 subunit alpha)
- ATXN7 (ataxin 7)
- BAMBI (BMP and activin membrane bound inhibitor)
- BNC2 (basonuclin zinc finger protein 2)
- C1orf112
- C7orf41
- CBX2 (chromobox 2)
- CCER1 (coiled-coil glutamate rich protein 1)
- CHP1 (calcineurin like EF-hand protein 1)
- CNOT7 (CCR4-NOT transcription complex subunit 7)
- CTC1 (CST telomere replication complex component 1)
- DDX42 (DEAD-box helicase 42)
- DHX40 (DEAH-box helicase 40)
- DTNA (dystrobrevin alpha)
- EIF4E3 (eukaryotic translation initiation factor 4E family member 3)
- EIF4H (eukaryotic translation initiation factor 4H)
- ELF2 (E74 like ETS transcription factor 2)
- FAF2 (Fas associated factor family member 2)
- FBXO48 (F-box protein 48)
- FOCAD (focadhesin)
- FOXO3 (forkhead box O3)
- FZD3 (frizzled class receptor 3)
- GAN (gigaxonin)
- GCFC2 (GC-rich sequence DNA-binding factor 2)
- GOPC (golgi associated PDZ and coiled-coil motif containing)
- GPBP1 (GC-rich promoter binding protein 1)
- GSPT1 (G1 to S phase transition 1)
- GUCY1A2 (guanylate cyclase 1 soluble subunit alpha 2)
- HACD2 (3-hydroxyacyl-CoA dehydratase 2)
- HOXD11 (homeobox D11)
- INPP5E (inositol polyphosphate-5-phosphatase E)
- JRKL (JRK like)
- KCNJ15 (potassium inwardly rectifying channel subfamily J member 15)
- KDM5A (lysine demethylase 5A)
- KIAA0408 (KIAA0408)
- KIAA1958 (KIAA1958)
- LETMD1 (LETM1 domain containing 1)
- MAGT1 (magnesium transporter 1)
- MARCHF6 (membrane associated ring-CH-type finger 6)
- MATR3 (matrin 3)
- MEIS1 (Meis homeobox 1)
- MEX3A (mex-3 RNA binding family member A)
- MGA (MAX dimerization protein MGA)
- MYLK (myosin light chain kinase)
- NR3C2 (nuclear receptor subfamily 3 group C member 2)
- NUDT19 (nudix hydrolase 19)
- NUTF2 (nuclear transport factor 2)
- PAX5 (paired box 5)
- PDE7A (phosphodiesterase 7A)
- PEA15 (proliferation and apoptosis adaptor protein 15)
- PER1 (period circadian regulator 1)
- PEX5L (peroxisomal biogenesis factor 5 like)
- PFKM (phosphofructokinase, muscle)
- PHF8 (PHD finger protein 8)
- PSKH1 (protein serine kinase H1)
- RAD51D (RAD51 paralog D)
- RANBP2 (RAN binding protein 2)
- SENP2 (SUMO specific peptidase 2)
- SETD3 (SET domain containing 3, actin N3(tau)-histidine methyltransferase)
- SGMS2 (sphingomyelin synthase 2)
- SLC23A2 (solute carrier family 23 member 2)
- SLC24A2 (solute carrier family 24 member 2)
- SLC5A3 (solute carrier family 5 member 3)
- SLC8A1 (solute carrier family 8 member A1)
- SMYD4 (SET and MYND domain containing 4)
- SNX2 (sorting nexin 2)
- SPTBN1 (spectrin beta, non-erythrocytic 1)
- SRSF10 (serine and arginine rich splicing factor 10)
- STX6 (syntaxin 6)
- TCERG1 (transcription elongation regulator 1)
- TIMM8A (translocase of inner mitochondrial membrane 8A)
- TM9SF3 (transmembrane 9 superfamily member 3)
- TMEM200C (transmembrane protein 200C)
- TOX4 (TOX high mobility group box family member 4)
- TRAF3 (TNF receptor associated factor 3)
- TRIM41 (tripartite motif containing 41)
- TRPC3 (transient receptor potential cation channel subfamily C member 3)
- TSC1 (TSC complex subunit 1)
- USP1 (ubiquitin specific peptidase 1)
- USP15 (ubiquitin specific peptidase 15)
- USP2 (ubiquitin specific peptidase 2)
- ZC3H12C (zinc finger CCCH-type containing 12C)
- ZC3H7B (zinc finger CCCH-type containing 7B)

microRNA family: miR-28 (seed ACUAGAU)
Members: cfa-miR-28 CACUAGAUUGUGAGCUCCUGGA
